Organism: Streptomyces qaidamensis. Proteins placed by automatic annotation (unreviewed entries).

Sub-pathway: heme O from protoheme
Step 1 of 1: heme o synthase (EC 2.5.1.141). Genes: ctaB (A4E84_09810, A0A143BX84)
  heme b + (2E,6E)-farnesyl diphosphate + H2O = Fe(II)-heme o + diphosphate [RHEA:28070]

Pathway: heme O biosynthesis (porphyrin-containing compound metabolism) in Streptomyces qaidamensis.
